Organism: Psychrobacillus lasiicapitis. Proteins placed by automatic annotation (unreviewed entries).

Sub-pathway: L-seryl-tRNA(Sec) from L-serine and tRNA(Sec)
Step 1 of 1: serine--tRNA ligase (EC 6.1.1.11). Genes: serS (FG382_22325, A0A544SQR9)
  tRNA(Ser) + L-serine + ATP = L-seryl-tRNA(Ser) + AMP + diphosphate + H(+) [RHEA:12292]
  tRNA(Sec) + L-serine + ATP = L-seryl-tRNA(Sec) + AMP + diphosphate + H(+) [RHEA:42580]

Pathway: selenocysteinyl-tRNA(Sec) biosynthesis (aminoacyl-trna biosynthesis) in Psychrobacillus lasiicapitis.
